Organism: Aliivibrio fischeri ES114, genome GCF_000011805.1 (Gammaproteobacteria); 13 of 15 orthologous groups of one pathway present.

- AccA, Acetyl-CoA carboxylase alpha subunit (COG0825; EC 6.4.1.2): VF_RS10075 (WP_011262422.1, 319 aa)
- AccB, Biotin carboxyl carrier protein (COG0511): VF_RS02800 (WP_011261303.1, 595 aa), VF_RS12385 (WP_011262775.1, 152 aa)
- AccC, Biotin carboxylase (COG0439; EC 6.3.4.14): VF_RS12390 (WP_005421282.1, 447 aa)
- AccD, Acetyl-CoA carboxylase beta subunit (COG0777; EC 6.4.1.2): VF_RS08815 (WP_011262249.1, 294 aa)
- FabH, 3-oxoacyl-[acyl-carrier-protein] synthase III (COG0332; EC 2.3.1.41;EC 2.3.1.180): VF_RS09070 (WP_005420128.1, 317 aa)
- FabG, 3-oxoacyl-[acyl-carrier-protein] reductase (COG1028; EC 1.1.1.100): VF_RS00730 (WP_011261008.1, 256 aa), VF_RS04495 (WP_011261527.1, 241 aa), VF_RS04795 (WP_011261577.1, 223 aa), VF_RS05065 (WP_047863589.1, 235 aa), VF_RS05410 (WP_011261672.1, 246 aa), VF_RS08625 (WP_011262216.1, 230 aa), VF_RS09060 (WP_005420124.1, 244 aa), VF_RS18435 (WP_005423608.1, 251 aa)
- FabA, 3-hydroxymyristoyl/3-hydroxydecanoyl-[acyl carrier protein] dehydratase (COG0764; EC 4.2.1.59): VF_RS04450 (WP_011261518.1, 124 aa), VF_RS06685 (WP_005419215.1, 172 aa), VF_RS10100 (WP_005420541.1, 150 aa)
- FabB, 3-oxoacyl-[acyl-carrier-protein] synthase (COG0304; EC 2.3.1.41): VF_RS04485 (WP_011261525.1, 395 aa), VF_RS04500 (WP_011261528.1, 411 aa), VF_RS08840 (WP_005420034.1, 403 aa), VF_RS09050 (WP_005420122.1, 414 aa)
- PaaJ, Acetyl-CoA acetyltransferase (COG0183; EC 2.3.1.9): VF_RS00125 (WP_047863541.1, 387 aa), VF_RS09425 (WP_011262340.1, 442 aa)
- FadB, 3-hydroxyacyl-CoA dehydrogenase (COG1250; EC 1.1.1.35): VF_RS00130 (WP_011260909.1, 725 aa), VF_RS09420 (WP_011262339.1, 699 aa)
- CaiD, Enoyl-CoA hydratase/carnithine racemase (COG1024; EC 4.2.1.17;EC 4.2.1.149): VF_RS00130 (WP_011260909.1, 725 aa), VF_RS09420 (WP_011262339.1, 699 aa), VF_RS13615 (WP_011262927.1, 270 aa)
- CaiA, Acyl-CoA dehydrogenase (COG1960; EC 1.3.99.-): VF_RS10015 (WP_011262410.1, 815 aa)
- AcpP, Acyl carrier protein (COG0236): VF_RS04430 (WP_005418338.1, 85 aa), VF_RS04435 (WP_005418340.1, 85 aa), VF_RS09055 (WP_004737381.1, 77 aa)
Not found in this genome: FabD (COG0331), FabI (COG0623)

Pathway or system: Fatty acids biosynthesis.
